Organism: Peromyscus maniculatus bairdii. Proteins placed by automatic annotation (unreviewed entries).

Member: cholesterol monooxygenase (side-chain-cleaving) (EC 1.14.15.6). Genes: ENSPEMG00000010786.2 (A0A8C8TF97)
  6 reduced [adrenodoxin] + cholesterol + 3 O2 + 6 H(+) = 4-methylpentanal + pregnenolone + 6 oxidized [adrenodoxin] + 4 H2O [RHEA:35739]
  (22R)-hydroxycholesterol + 2 reduced [adrenodoxin] + O2 + 2 H(+) = (20R,22R)-20,22-dihydroxycholesterol + 2 oxidized [adrenodoxin] + H2O [RHEA:34339]
  (20R,22R)-20,22-dihydroxycholesterol + 2 reduced [adrenodoxin] + O2 + 2 H(+) = 4-methylpentanal + pregnenolone + 2 oxidized [adrenodoxin] + 2 H2O [RHEA:34343]
  2 reduced [adrenodoxin] + cholesterol + O2 + 2 H(+) = (22R)-hydroxycholesterol + 2 oxidized [adrenodoxin] + H2O [RHEA:34335]

Pathway: C21-steroid hormone metabolism (lipid metabolism) in Peromyscus maniculatus bairdii.
